L-serine biosynthesis in Nonomuraea terrae

Class: Amino-acid biosynthesis. Proteins placed by automatic annotation (unreviewed entries).

Sub-pathway: L-serine from 3-phospho-D-glycerate
Step 1 of 3: phosphoglycerate dehydrogenase (EC 1.1.1.95); 2-oxoglutarate reductase (EC 1.1.1.399). Genes: E1286_16800 (A0A4R4YVT3)
  (2R)-3-phosphoglycerate + NAD(+) = 3-phosphooxypyruvate + NADH + H(+) [RHEA:12641]
  (R)-2-hydroxyglutarate + NAD(+) = 2-oxoglutarate + NADH + H(+) [RHEA:49612]
Step 2 of 3: phosphoserine transaminase (EC 2.6.1.52). Genes: serC (E1286_16970, A0A4R4YSH2)
  O-phospho-L-serine + 2-oxoglutarate = 3-phosphooxypyruvate + L-glutamate [RHEA:14329]
  4-(phosphooxy)-L-threonine + 2-oxoglutarate = (R)-3-hydroxy-2-oxo-4-phosphooxybutanoate + L-glutamate [RHEA:16573]
Step 3 of 3: phosphoserine phosphatase (EC 3.1.3.3). Genes: serB (E1286_03040, A0A4R4ZCW6)
  O-phospho-L-serine + H2O = L-serine + phosphate [RHEA:21208]
  O-phospho-D-serine + H2O = D-serine + phosphate [RHEA:24873]
